Target: ARL8A
Organism: Homo sapiens
Evidence: text mining, prediction, high-throughput screens or automatic expansion of pathway diagrams; not curated as such by hand
Identifier: Q96BM9
Protein name: ADP-ribosylation factor-like protein 8A

Text-mined or predicted regulation:
- Transcription factors without a cited paper, each regulates transcription of ARL8A: CEBPA, CTCF, ESR1, ETS1, FOXA1, HNF4A, TFAP2C, ZNF263 [PAZAR, DoRothEA confidence D]; MBD3, MYNN [ReMap, DoRothEA confidence D]